Organism: Marchantia polymorpha
Source: MapMan bin assignment (MapMan store resource 538)

Genes assigned to this bin (1):
- mapoly0083s0018

MapMan bin: Protein biosynthesis > organelle machinery > mitochondrial ribosome biogenesis > mitochondrial tRNA import system > import factor (TRIC)
Identifier: 17.6.1.5.1
Parent bin: Protein biosynthesis > organelle machinery > mitochondrial ribosome biogenesis > mitochondrial tRNA import system
